A KEGG organism pathway
Organism: Ralstonia pseudosolanacearum GMI1000 (Prokaryotes > Bacteria > Betaproteobacteria > Ralstonia)
Derived from the reference map by orthology, which does not show that the pathway is active here.

[Interactions and regulation (reference wiring, genes placed by orthology)]
- acrA/RSp0819 [acrA] binds acrB/RSp0818 [acrB].
- The complex of acrA/RSp0819 [acrA] + acrB/RSp0818 [acrB] binds RSc0695 [tolC]/RSp0290 [tolC]/RSp1462 [tolC].
- lpxA activates KDO2-lipid A.

[Genes]
- pmrF (RSc1321): probable lipid a biosynthesis (glycosyltransferase) transmembrane protein [K10012; EC 2.4.2.53]
- putative polysaccharide deacetylase (RSc1318): protein [K13014; EC 3.5.1.-]
- amiC (RSc2539): probable n-acetylmuramoyl-l-alanine amidase amic precursor protein [K01448; EC 3.5.1.28]
- RSc1058: probable periplasmic protease signal peptide protein [K04771; EC 3.4.21.107]
- RSp1552: probable protease signal peptide protein [K04771; EC 3.4.21.107]
- dsbA2 (RSp0898): probable thiol:disulfide interchange signal peptide protein [K03673; EC 1.8.4.15]
- dsbA1 (RSc0285): probable thiol:disulfide interchange signal peptide protein [K03673; EC 1.8.4.15]
- ppiA (RSc1165): probable peptidyl-prolyl cis-trans isomerase a (ppiase a)(rotamase a)(cyph) signal peptide protein [K03767; EC 5.2.1.8]
- acrA (RSc0011): probable acriflavin resistance lipoprotein a precursor [K03585]
- RSp0819: probable drug efflux lipoprotein [K03585]
- acrB (RSc0010): putative acriflavin resistance transmembrane protein [K18138]
- RSp0818: probable drug efflux transmembrane protein [K18138]
- RSc0695: probable porin (omp) abc transporter protein [K12340]
- RSp0290: probable typeIsecretion system, outer membrane chanel lipoprotein [K12340]
- RSp1462: putative outer membrane efflux protein [K12340]
- lpxA (RSc1416): probable acyl-[acyl-carrier-protein]--udp-n-acetylglucosamine o-acyltransferase (udp-n-acetylglucosamine acyltransferase). [K00677; EC 2.3.1.129]
- RSp1522: probable transmembrane protein [K14205; EC 2.3.2.3]

Name of this pathway: Cationic antimicrobial peptide (CAMP) resistance - Ralstonia pseudosolanacearum GMI1000
KEGG pathway rso01503
Class: Human Diseases > Drug resistance: antimicrobial
